Organism: Magnetospirillum magneticum AMB-1, genome GCF_000009985.1 (Alphaproteobacteria); 11 of 11 orthologous groups of one pathway present.

- PrsA, Phosphoribosylpyrophosphate synthetase (COG0462; EC 2.7.6.1): AMB_RS03050 (WP_009871053.1, 310 aa)
  D-ribose 5-phosphate + ATP = 5-phospho-alpha-D-ribose 1-diphosphate + AMP + H(+)
- HisG, ATP phosphoribosyltransferase (COG0040; EC 2.4.2.17): AMB_RS16910 (WP_231849089.1, 199 aa)
  1-(5-phospho-beta-D-ribosyl)-ATP + diphosphate = 5-phospho-alpha-D-ribose 1-diphosphate + ATP
- HisI2, Phosphoribosyl-ATP pyrophosphohydrolase (COG0140; EC 3.6.1.31): AMB_RS22920 (WP_011386874.1, 109 aa)
  1-(5-phospho-beta-D-ribosyl)-ATP + H2O = 1-(5-phospho-beta-D-ribosyl)-5'-AMP + diphosphate + H(+)
- HisI1, Phosphoribosyl-AMP cyclohydrolase (COG0139; EC 3.5.4.19): AMB_RS11660 (WP_011384704.1, 132 aa)
  1-(5-phospho-beta-D-ribosyl)-5'-AMP + H2O = 1-(5-phospho-beta-D-ribosyl)-5-[(5-phospho-beta-D-ribosylamino)methylideneamino]imidazole-4-carboxamide
- HisA, Phosphoribosylformimino-5-aminoimidazole carboxamide ribonucleotide (ProFAR) isomerase (COG0106; EC 5.3.1.16): AMB_RS22930 (WP_011386876.1, 239 aa)
  1-(5-phospho-beta-D-ribosyl)-5-[(5-phospho-beta-D-ribosylamino)methylideneamino]imidazole-4-carboxamide = 5-[(5-phospho-1-deoxy-D-ribulos-1-ylimino)methylamino]-1-(5-phospho-beta-D-ribosyl)imidazole-4-carboxamide
- HisF, Imidazole glycerol-phosphate, synthase subunit (COG0107; EC 4.3.2.10): AMB_RS22925 (WP_011386875.1, 252 aa)
  5-[(5-phospho-1-deoxy-D-ribulos-1-ylimino)methylamino]-1-(5-phospho-beta-D-ribosyl)imidazole-4-carboxamide + L-glutamine = D-erythro-1-(imidazol-4-yl)glycerol 3-phosphate + 5-amino-1-(5-phospho-beta-D-ribosyl)imidazole-4-carboxamide + L-glutamate + H(+)
- HisH, Imidazole glycerol-phosphate synthase, glutamine amidotransferase subunit (COG0118; EC 4.3.2.10): AMB_RS22935 (WP_083763585.1, 216 aa)
  5-[(5-phospho-1-deoxy-D-ribulos-1-ylimino)methylamino]-1-(5-phospho-beta-D-ribosyl)imidazole-4-carboxamide + L-glutamine = D-erythro-1-(imidazol-4-yl)glycerol 3-phosphate + 5-amino-1-(5-phospho-beta-D-ribosyl)imidazole-4-carboxamide + L-glutamate + H(+)
- HisB2, Imidazole glycerol-phosphate dehydratase (COG0131; EC 4.2.1.19): AMB_RS22940 (WP_043747210.1, 199 aa)
  D-erythro-1-(imidazol-4-yl)glycerol 3-phosphate = 3-(imidazol-4-yl)-2-oxopropyl phosphate + H2O
- HisB1/GmhB, Histidinol phosphatase, HAD superfamily (COG0241; EC 3.1.3.15): AMB_RS00740 (WP_011382593.1, 182 aa)
  L-histidinol phosphate + H2O = L-histidinol + phosphate
- HIS2, Histidinol phosphatase, PHP family (COG1387; EC 3.1.3.15): AMB_RS00415 (WP_011382529.1, 237 aa)
  L-histidinol phosphate + H2O = L-histidinol + phosphate
- HisD, Histidinol dehydrogenase (COG0141; EC 1.1.1.23): AMB_RS16905 (WP_011385702.1, 433 aa)
  L-histidinol + 2 NAD(+) + H2O = L-histidine + 2 NADH + 3 H(+)

Pathway or system: Histidine biosynthesis.
